Lipoprotein biosynthesis (N-acyl transfer) in Halovibrio salipaludis

Class: Protein modification. Proteins placed by automatic annotation (unreviewed entries).

Member: apolipoprotein N-acyltransferase (EC 2.3.1.269). Genes: lnt (CK501_13720, A0A2A2F1C0)
  N-terminal S-1,2-diacyl-sn-glyceryl-L-cysteinyl-[lipoprotein] + a glycerophospholipid = N-acyl-S-1,2-diacyl-sn-glyceryl-L-cysteinyl-[lipoprotein] + a 2-acyl-sn-glycero-3-phospholipid + H(+) [RHEA:48228]
